Protoheme biosynthesis in Paenibacillus faecis

Class: Porphyrin-containing compound metabolism. Proteins placed by automatic annotation (unreviewed entries).

Member: coproporphyrinogen III oxidase (coproporphyrin-forming) (EC 1.3.3.15). Genes: hemG (FRY98_00090, A0A5D0CZ42)
  coproporphyrinogen III + 3 O2 = coproporphyrin III + 3 H2O2 [RHEA:43436]
Member: coproporphyrin ferrochelatase (EC 4.99.1.9). Genes: cpfC (FRY98_19085, A0A5D0CN16), cpfC (FRY98_04115, A0A5D0CYQ8)
  Fe-coproporphyrin III + 2 H(+) = coproporphyrin III + Fe(2+) [RHEA:49572]
